Xylene degradation - Marinomonas sp. MWYL1
KEGG pathway mmw00622
Organism: Marinomonas sp. MWYL1 (Prokaryotes > Bacteria > other Gammaproteobacteria > Marinomonas)
Projected from a reference pathway through KEGG orthologs, so not all of it need apply to this organism.
Class: Metabolism > Xenobiotics biodegradation and metabolism

Reactions:
* p-Tolualdehyde => Toluate. p-Tolualdehyde + NADP+ + H2O <=> Toluate + NADPH + H+ (R05289, EC 1.2.1.28). Catalysed by benzaldehyde dehydrogenase (NAD): Mmwyl1_0506.
* 2-Methylbenzaldehyde => o-Toluate. 2-Methylbenzaldehyde + NADP+ + H2O <=> o-Toluate + NADPH + H+ (R05663, EC 1.2.1.28). Catalysed by benzaldehyde dehydrogenase (NAD): Mmwyl1_0506.
* 3-Methylbenzaldehyde => m-Methylbenzoate. 3-Methylbenzaldehyde + NADP+ + H2O <=> m-Methylbenzoate + NADPH + H+ (R05664, EC 1.2.1.28). Catalysed by benzaldehyde dehydrogenase (NAD): Mmwyl1_0506.
* 4-Hydroxy-2-oxopentanoate => Pyruvate + Acetaldehyde. Acetaldehyde + Pyruvate <=> 4-Hydroxy-2-oxopentanoate (R00750, EC 4.1.3.39). Catalysed by 4-hydroxy-2-oxovalerate/4-hydroxy-2-oxohexanoate aldolase: Mmwyl1_3801.
* Acetaldehyde <=> Acetyl-CoA. Acetaldehyde + CoA + NAD+ <=> Acetyl-CoA + NADH + H+ (R00228, EC 1.2.1.10). Catalysed by acetaldehyde/propanal dehydrogenase: Mmwyl1_3802.
* 4-Hydroxy-2-oxohexanoic acid => Pyruvate + Propanal. Propanal + Pyruvate <=> 4-Hydroxy-2-oxohexanoic acid (R05298, EC 4.1.3.43). Catalysed by 4-hydroxy-2-oxovalerate/4-hydroxy-2-oxohexanoate aldolase: Mmwyl1_3801.
* Propanal <=> Propanoyl-CoA. Propanal + NAD+ + CoA <=> Propanoyl-CoA + NADH + H+ (R09097, EC 1.2.1.87). Catalysed by acetaldehyde/propanal dehydrogenase: Mmwyl1_3802.
